L-isoleucine biosynthesis in Lasallia pustulata

Class: Amino-acid biosynthesis. Proteins placed by automatic annotation (unreviewed entries).

Sub-pathway: 2-oxobutanoate from L-threonine
Step 1 of 1: threonine ammonia-lyase (EC 4.3.1.19). Genes: A0A1W5D5Y3
  L-threonine = 2-oxobutanoate + NH4(+) [RHEA:22108]

Sub-pathway: L-isoleucine from 2-oxobutanoate
Step 1 of 4: acetolactate synthase (EC 2.2.1.6). Genes: A0A1W5D239
  2 pyruvate + H(+) = (2S)-2-acetolactate + CO2 [RHEA:25249]
Step 3 of 4: dihydroxy-acid dehydratase (EC 4.2.1.9). Genes: A0A1W5CWQ7
  (2R,3R)-2,3-dihydroxy-3-methylpentanoate = (S)-3-methyl-2-oxopentanoate + H2O [RHEA:27694]
  (2R)-2,3-dihydroxy-3-methylbutanoate = 3-methyl-2-oxobutanoate + H2O [RHEA:24809]

Not placed at a step:
Other members. Genes: A0A1W5DD16
